# Biotin metabolism - Mesorhizobium japonicum MAFF 303099
KEGG pathway mlo00780
Organism: Mesorhizobium japonicum MAFF 303099 (Prokaryotes > Bacteria > Alphaproteobacteria > Mesorhizobium)
The steps and any description are KEGG's general ones. This genome's genes are matched to them by orthology.
Class: Metabolism > Metabolism of cofactors and vitamins

Biotin (vitamin H or vitamin B7) is the essential cofactor of biotin-dependent carboxylases, such as pyruvate carboxylase and acetyl-CoA carboxylase. Mammals cannot synthesize biotin, while in bacteria, fungi, and plants it is synthesized from pimelate thioester through different pathways. In E. coli and many organisms, pimelate thioester is derived from malonyl-ACP. The pathway starts with the methylation to malonyl-ACP methyl ester, followed by the fatty acid chain elongation cycle to form pimeloyl-ACP methyl ester, which is then demethylated to form pimeloyl-ACP. Pimeloyl-ACP is converted to biotin through the final four steps in the biotin bicyclic ring assembly, which are conserved among biotin-producing organisms. In B. subtilis, biotin is derived from pimeloyl-ACP formed by oxidative cleavage of long-chain acyl-ACPs. Some bacteria synthesize biotin from pimeloyl-CoA derived from pimelate. Biotin is covalently attached to biotin-dependent carboxylase by biotin protein ligase, also known as holocarboxylase synthase in mammals, to form an active holocarboxylase. After degradation of the biotinylated carboxylase into biocytin, it is further degraded by biotinidase to release free biotin, which is recycled in holocarboxylase synthesis. Biotin is catabolized by beta-oxidation of the valeric acid side chain or oxidation of sulfur in the heterocyclic ring.

Biotin biosynthesis, pimeloyl-ACP/CoA => biotin (module M00123, complete in this genome):
(1) Pimeloyl-[acyl-carrier protein] => 8-Amino-7-oxononanoate. Pimeloyl-[acyl-carrier protein] + L-Alanine <=> 8-Amino-7-oxononanoate + Acyl-carrier protein + CO2 (R10124, EC 2.3.1.47). Catalysed by 8-amino-7-oxononanoate synthase: 8-amino-7-oxononanoate synthase (mll5830), mll6006, mll9099.
(2) New starting compound: Pimeloyl-CoA => 8-Amino-7-oxononanoate. Pimeloyl-CoA + L-Alanine <=> 8-Amino-7-oxononanoate + CoA + CO2 (R03210, EC 2.3.1.47). Catalysed by 8-amino-7-oxononanoate synthase: 8-amino-7-oxononanoate synthase, mll6006, mll9099.
(3) 8-Amino-7-oxononanoate => 7,8-Diaminononanoate. S-Adenosyl-L-methionine + 8-Amino-7-oxononanoate <=> S-Adenosyl-4-methylthio-2-oxobutanoate + 7,8-Diaminononanoate (R03231, EC 2.6.1.62). Catalysed by adenosylmethionine---8-amino-7-oxononanoate aminotransferase: mll5828, mll9097.
(4) 7,8-Diaminononanoate => Dethiobiotin. ATP + 7,8-Diaminononanoate + CO2 <=> ADP + Orthophosphate + Dethiobiotin (R03182, EC 6.3.3.3). Catalysed by dethiobiotin synthetase: mll5829, mll6005, mll6270, mll9098.
(5) Dethiobiotin => Biotin. Dethiobiotin + Sulfur donor + 2 S-Adenosyl-L-methionine + 2 e- + 2 H+ <=> Biotin + 2 L-Methionine + 2 5'-Deoxyadenosine (R01078, EC 2.8.1.6). Catalysed by biotin synthase: mll5831, mll6007, mll9100.

Pimeloyl-ACP biosynthesis, BioC-BioH pathway, malonyl-ACP => pimeloyl-ACP (module M00572, partly present):
(1) Malonyl-[acyl-carrier protein] => Malonyl-[acp] methyl ester. Reaction R09543. No gene is listed for this step.
(2) Malonyl-[acp] methyl ester => 3-Ketoglutaryl-[acp] methyl ester. Malonyl-[acp] methyl ester + Malonyl-[acyl-carrier protein] <=> 3-Ketoglutaryl-[acp] methyl ester + CO2 + Acyl-carrier protein (R10115, EC 2.3.1.179, 2.3.1.41). Catalysed by 3-oxoacyl-[acyl-carrier-protein] synthase I: mll5566, mlr2352; 3-oxoacyl-[acyl-carrier-protein] synthase II: mlr1176, mlr1177, mlr2832, mlr7852.
(3) 3-Ketoglutaryl-[acp] methyl ester => 3-Hydroxyglutaryl-[acp] methyl ester. 3-Ketoglutaryl-[acp] methyl ester + NADPH + H+ <=> 3-Hydroxyglutaryl-[acp] methyl ester + NADP+ (R10116, EC 1.1.1.100). Catalysed by 3-oxoacyl-[acyl-carrier protein] reductase: mll0534, mll1981, mll6717, mll8564, mlr0808, mlr1583, 3-ketoacyl-CoA reductase (mlr2780), mlr3013, mlr6518, mlr7850.
(4) 3-Hydroxyglutaryl-[acp] methyl ester => Enoylglutaryl-[acp] methyl ester. 3-Hydroxyglutaryl-[acp] methyl ester <=> Enoylglutaryl-[acp] methyl ester + H2O (R10117, EC 4.2.1.59). Catalysed by 3-hydroxyacyl-[acyl-carrier-protein] dehydratase: mll0634.
(5) Enoylglutaryl-[acp] methyl ester => Glutaryl-[acp] methyl ester. Enoylglutaryl-[acp] methyl ester + NADPH + H+ <=> Glutaryl-[acp] methyl ester + NADP+ (R10118, EC 1.3.1.10). Catalysed by enoyl-[acyl-carrier protein] reductase I: mll5565, mlr7458.
(6) Glutaryl-[acp] methyl ester => 3-Ketopimeloyl-[acp] methyl ester. Glutaryl-[acp] methyl ester + Malonyl-[acyl-carrier protein] <=> 3-Ketopimeloyl-[acp] methyl ester + CO2 + Acyl-carrier protein (R10119, EC 2.3.1.179, 2.3.1.41). Catalysed by 3-oxoacyl-[acyl-carrier-protein] synthase I: mll5566, mlr2352; 3-oxoacyl-[acyl-carrier-protein] synthase II: mlr1176, mlr1177, mlr2832, mlr7852.
(7) 3-Ketopimeloyl-[acp] methyl ester => 3-Hydroxypimeloyl-[acp] methyl ester. 3-Ketopimeloyl-[acp] methyl ester + NADPH + H+ <=> 3-Hydroxypimeloyl-[acp] methyl ester + NADP+ (R10120, EC 1.1.1.100). Catalysed by 3-oxoacyl-[acyl-carrier protein] reductase: mll0534, mll1981, mll6717, mll8564, mlr0808, mlr1583, 3-ketoacyl-CoA reductase, mlr3013, mlr6518, mlr7850.
(8) 3-Hydroxypimeloyl-[acp] methyl ester => Enoylpimeloyl-[acp] methyl ester. 3-Hydroxypimeloyl-[acp] methyl ester <=> Enoylpimeloyl-[acp] methyl ester + H2O (R10121, EC 4.2.1.59). Catalysed by 3-hydroxyacyl-[acyl-carrier-protein] dehydratase: mll0634.
(9) Enoylpimeloyl-[acp] methyl ester => Pimeloyl-[acyl-carrier protein] methyl ester. Enoylpimeloyl-[acp] methyl ester + NADPH + H+ <=> Pimeloyl-[acyl-carrier protein] methyl ester + NADP+ (R10122, EC 1.3.1.10). Catalysed by enoyl-[acyl-carrier protein] reductase I: mll5565, mlr7458.
(10) Pimeloyl-[acyl-carrier protein] methyl ester => Pimeloyl-[acyl-carrier protein]. Reaction R09725. No gene is listed for this step.

Further reactions:
- 8-Amino-7-(carboxyamino)nonanoate => Dethiobiotin. 8-Amino-7-(carboxyamino)nonanoate + ATP <=> Dethiobiotin + ADP + Orthophosphate (R12934, EC 6.3.3.3). Catalysed by dethiobiotin synthetase: mll5829, mll6005, mll6270, mll9098.
- Biotin => Biotinyl-5'-AMP. ATP + Biotin <=> Diphosphate + Biotinyl-5'-AMP (R01074, EC 6.3.4.15). Catalysed by BirA family transcriptional regulator, biotin operon repressor / biotin---[acetyl-CoA-carboxylase] ligase: biotin-protein ligase (mll1351).
- Biotinyl-5'-AMP => Holo-[carboxylase]. Biotinyl-5'-AMP + Apo-[carboxylase] <=> AMP + Holo-[carboxylase] (R05145, EC 6.3.4.15). Catalysed by BirA family transcriptional regulator, biotin operon repressor / biotin---[acetyl-CoA-carboxylase] ligase: biotin-protein ligase.

Modules complete in this genome:
- Biotin biosynthesis, pimeloyl-ACP/CoA => biotin (M00123)
